L-threonine biosynthesis in Pseudomonas fluorescens

Class: Amino-acid biosynthesis. Proteins placed by automatic annotation (unreviewed entries).

Sub-pathway: L-threonine from L-aspartate
Step 1 of 5: aspartate kinase (EC 2.7.2.4). Genes: lysC (Q9AJ88)
  L-aspartate + ATP = 4-phospho-L-aspartate + ADP [RHEA:23776]
